Valine, leucine and isoleucine degradation in Zymoseptoria brevis
Subsystem of Zymoseptoria_brevis_gca_000966595.ASM96659v1-M-810.5470989025537 (icakin/zt-temperature-prothioconazole), a genome-scale metabolic model of Zymoseptoria brevis. It holds 3 reactions and 2 genes.
The model file names no subsystems; reactions are grouped by the subsystem or pathway that their identifiers have in BiGG, VMH, KEGG or MetaCyc, so a group may be only a fragment of its pathway.

reaction | equation | compartment | EC | gene rule | PMID
UF01221_M: L-Isoleucine:2-oxoglutarate aminotransferase (2.6.1.42) | (S)-3-methyl-2-oxopentanoate + L-glutamate => 2-oxoglutarate + L-isoleucine zwitterion | mitochondrion | 2.6.1.42 | KJX92973 or KJX93780 | -
UF01231_M: L-Leucine:2-oxoglutarate aminotransferase (2.6.1.6|2.6.1.42|2.6.1.67) | 4-methyl-2-oxopentanoate + L-glutamate <=> 2-oxoglutarate + L-leucine zwitterion | mitochondrion | 2.6.1.6, 2.6.1.42, 2.6.1.67 | KJX92973 or KJX93780 | -
UF01230_M: L-Valine:2-oxoglutarate aminotransferase (2.6.1.6|2.6.1.42) | 3-methyl-2-oxobutanoate + L-glutamate => 2-oxoglutarate + L-valine zwitterion | mitochondrion | 2.6.1.6, 2.6.1.42 | KJX92973 or KJX93780 | -